Alanine, aspartate and glutamate metabolism in Mycobacteroides immunogenum
Subsystem of 83262.18 (emmamglass/ProbioticsAndWomensHealth), a genome-scale metabolic model of Mycobacteroides immunogenum. It holds 23 reactions and 49 genes.
The model file names no subsystems; reactions are grouped by the subsystem or pathway that their identifiers have in BiGG, VMH, KEGG or MetaCyc, so a group may be only a fragment of its pathway.
The model names genes by KEGG entries, such as mche:BB28_02225. These are probably homologs, not this organism's own genes.

reaction | equation | compartment | EC | gene rule | PMID
rxn24177_c: 2-Oxosuccinamate amidohydrolase | 2-Oxosuccinamate + H2O ⇌ NH3 + Oxaloacetate | cytosol | 3.5.1.-, 3.5.1.3 | mche:BB28_02225 or mete:tca_01749 | -
rxn30355_c: 2-oxoglutarate-glutamate aminotransferase | L-Aspartate + 2-Oxoglutarate ⇌ Oxaloacetate + L-Glutamate | cytosol | 2.6.1.1 | tts:Ththe16_0341 | -
rxn19836_c: Glutamate-Ammonia Ligase | ATP + NH3 + L-Glutamate → ADP + Phosphate + L-Glutamine + H+ | cytosol | 6.3.1.2 | miz:BAB75_20245 or miz:BAB75_10480 or miz:BAB75_10535 | -
rxn30680_c: GLUN | H2O + L-Glutamine → NH3 + L-Glutamate | cytosol | 3.5.1.2, 3.5.1.38, 6.3.5.4 | fsy:FsymDg_3316 or miz:BAB75_15250 or miz:BAB75_15255 or haxi:HAALTHF_04080n | -
rxn19827_c: L-Glutamate:NAD+ oxidoreductase (deaminating) | H2O + NAD + L-Glutamate ⇌ NADH + NH3 + 2-Oxoglutarate + H+ | cytosol | 1.4.1.2, 1.4.1.3, 1.4.1.4 | roa:Pd630_LPD07484 or mmv:MYCMA_0855 or miz:BAB75_21610 | -
rxn31885_c: 2-Oxoglutaramate amidohydrolase | 2-Oxoglutaramate + H2O ⇌ NH3 + 2-Oxoglutarate | cytosol | 3.5.1.-, 3.5.1.111, 3.5.1.3 | mche:BB28_02225 or mete:tca_01749 | -
rxn27889_c: GOGAT | NADP + 2 L-Glutamate ⇌ NADPH + 2-Oxoglutarate + L-Glutamine + H+ | cytosol | 1.4.1.13 | pses:PSCI_2239 or fno:Fnod_1736 or tpt:Tpet_1151 or ceh:CEW89_00815 or miz:BAB75_00745 or miz:BAB75_13395 or miz:BAB75_00750 | -
rxn27887_c: Glutamate Dehydrogenase 2 | H2O + NADP + L-Glutamate ⇌ NADPH + NH3 + 2-Oxoglutarate + H+ | cytosol | 1.4.1.3, 1.4.1.4 | pses:PSCI_2239 or fno:Fnod_1736 or miz:BAB75_21750 or tpt:Tpet_1151 or ceh:CEW89_00815 or miz:BAB75_00745 or miz:BAB75_13395 or miz:BAB75_21610 or miz:BAB75_00750 | -
rxn27867_c: Gaba Transaminase | 2-Oxoglutarate + GABA ⇌ L-Glutamate + 4-Oxobutanoate | cytosol | 2.6.1.19 | miz:BAB75_04620 or miz:BAB75_24100 or miz:BAB75_25085 | -
rxn32371_c: Glucosamine--Fructose-6-Phosphate Aminotransferase (Isomerizing) | L-Glutamine + D-fructose-6-phosphate ⇌ D-Glucosamine phosphate + L-Glutamate | cytosol | 2.6.1.16 | miz:BAB75_02335 or miz:BAB75_21335 | -
rxn33563_c: (S)-1-Pyrroline-5-Carboxylate:Nadp+ Oxidoreductase | 1-Pyrroline-5-carboxylate + 2 H2O + NADP ⇌ NADPH + L-Glutamate + H+ | cytosol | 1.5.1.12 | miz:BAB75_07160 or psl:Psta_0870 | -
rxn32901_c: 1-Pyrroline-5-Carboxylate Dehydrogenase | 2 H2O + NAD + 1-Pyrroline-5-carboxylate ⇌ NADH + L-Glutamate + H+ | cytosol | 1.5.1.12 | miz:BAB75_07160 or psl:Psta_0870 | -
rxn38029_c: ALT | 2-Oxoglutarate + L-Alanine ⇌ Pyruvate + L-Glutamate | cytosol | 2.6.1.2 | miz:BAB75_24590 or mct:MCR_1128 | -
rxn00278_c: L-Alanine:NAD+ oxidoreductase (deaminating) | H2O + NAD + L-Alanine ⇌ NADH + NH3 + Pyruvate + H+ | cytosol | 1.4.1.1 | miz:BAB75_16670 | -
rxn34786_c: GLUDC | L-Glutamate + H+ → CO2 + GABA | cytosol | 4.1.1.15 | miz:BAB75_21325 | -
rxn32195_c: Succinate-Semialdehyde Dehydrogenase (Nad(P)+) | 4-Oxobutanoate + H2O + NADP ⇌ NADPH + Succinate + 2 H+ | cytosol | 1.2.1.16, 1.2.1.79 | miz:BAB75_25090 or miz:BAB75_24740 or miz:BAB75_18940 or miz:BAB75_24105 or jme:EEW87_003360 or tpr:Tpau_3952 or haly:HYG82_12785 | -
rxn31894_c: Succinate-semialdehyde dehydrogenase | H2O + NAD + 4-Oxobutanoate ⇌ NADH + Succinate + 2 H+ | cytosol | 1.2.1.16, 1.2.1.24 | miz:BAB75_25090 or miz:BAB75_24740 or miz:BAB75_18940 or miz:BAB75_24105 or jme:EEW87_003360 or tpr:Tpau_3952 or haly:HYG82_12785 | -
rxn38046_c: AS | H2O + ATP + L-Aspartate + L-Glutamine → L-Asparagine + PPi + AMP + L-Glutamate + 2 H+ | cytosol | 6.3.5.4 | miz:BAB75_19005 or miz:BAB75_19000 or miz:BAB75_10665 | -
rxn30618_c: ASNN | H2O + L-Asparagine → NH3 + L-Aspartate | cytosol | 3.5.1.1, 3.5.1.38 | slau:SLA_1544 or miz:BAB75_14640 | -
rxn00347_c: L-Aspartate ammonia-lyase | L-Aspartate ⇌ NH3 + Fumarate | cytosol | 3.5.1.38, 4.3.1.1 | ial:IALB_2646 | -
rxn27716_c: 2-(Nomega-L-arginino)succinate arginine-lyase (fumarate-forming) | L-Argininosuccinate ⇌ L-Arginine + Fumarate | cytosol | 4.3.2.1 | miz:BAB75_12500 or cbol:CGC65_22565 | -
rxn27717_c: ARGSS | ATP + L-Aspartate + Citrulline → PPi + AMP + 2 H+ + L-Argininosuccinate | cytosol | 6.3.4.5 | miz:BAB75_12495 | -
rxn32053_c: L-ASPARTATE-OXIDASE-RXN | H2O + O2 + L-Aspartate → NH3 + H2O2 + Oxaloacetate | cytosol | 1.4.3.16, 1.4.3.2 | miz:BAB75_14485 | -

Genes: fsy:FsymDg_3316, miz:BAB75_15250, miz:BAB75_15255, haxi:HAALTHF_04080n, tts:Ththe16_0341, miz:BAB75_12500, cbol:CGC65_22565, miz:BAB75_25090, miz:BAB75_24740, miz:BAB75_18940, miz:BAB75_24105, jme:EEW87_003360, tpr:Tpau_3952, haly:HYG82_12785, miz:BAB75_20245, miz:BAB75_10480, miz:BAB75_10535, mche:BB28_02225, mete:tca_01749, roa:Pd630_LPD07484, mmv:MYCMA_0855, miz:BAB75_21610, miz:BAB75_02335, miz:BAB75_21335, miz:BAB75_19005, miz:BAB75_19000, miz:BAB75_10665, pses:PSCI_2239, fno:Fnod_1736, tpt:Tpet_1151, ceh:CEW89_00815, miz:BAB75_00745, miz:BAB75_13395, miz:BAB75_00750, miz:BAB75_21750, miz:BAB75_07160, psl:Psta_0870, miz:BAB75_04620, miz:BAB75_24100, miz:BAB75_25085, ial:IALB_2646, miz:BAB75_24590, mct:MCR_1128, miz:BAB75_12495, slau:SLA_1544, miz:BAB75_14640, miz:BAB75_14485, miz:BAB75_16670, miz:BAB75_21325